Organism: Triticum dicoccoides
Source: MapMan bin assignment (PLAZA 5.0)

Genes assigned to this bin (4):
- LOC119285926 (transcription initiation factor TFIID subunit 4b-like)
- LOC119296116 (transcription initiation factor TFIID subunit 4b-like)
- LOC119326516 (transcription initiation factor TFIID subunit 4b-like)
- TRIDC6AG037530

MapMan bin: RNA biosynthesis > RNA polymerase II-dependent transcription > transcription co-activation > TFIId complex > component TAF4
Identifier: 15.3.4.2.4
Parent bin: RNA biosynthesis > RNA polymerase II-dependent transcription > transcription co-activation > TFIId complex
